# Multi-process regulation > TOR (Target Of Rapamycin) signalling > TORC complex > regulatory component RAPTOR

Organism: Cucumis sativus L.
Source: MapMan bin assignment (PLAZA 5.0)

Genes assigned to this bin (1):
- CsaV3_4G026950

Identifier: 27.10.1.2
Parent bin: Multi-process regulation > TOR (Target Of Rapamycin) signalling > TORC complex
